L-isoleucine biosynthesis in Paenibacillus herberti

Class: Amino-acid biosynthesis. Proteins placed by automatic annotation (unreviewed entries).

Sub-pathway: 2-oxobutanoate from L-threonine
Step 1 of 1: threonine ammonia-lyase (EC 4.3.1.19). Genes: ilvA (CGZ75_13830, A0A229NW89)
  L-threonine = 2-oxobutanoate + NH4(+) [RHEA:22108]

Sub-pathway: 2-oxobutanoate from pyruvate
Step 1 of 3: (R)-citramalate synthase (EC 2.3.3.21). Genes: CGZ75_09645 (A0A229P474)
  pyruvate + acetyl-CoA + H2O = (3R)-citramalate + CoA + H(+) [RHEA:19045]

Sub-pathway: L-isoleucine from 2-oxobutanoate
Step 1 of 4: acetolactate synthase (EC 2.2.1.6). Genes: CGZ75_11690 (A0A229P4N2), ilvB (CGZ75_11695, A0A229P597)
  2 pyruvate + H(+) = (2S)-2-acetolactate + CO2 [RHEA:25249]
Step 2 of 4: ketol-acid reductoisomerase (NADP(+)) (EC 1.1.1.86); ketol-acid reductoisomerase [NAD(P)(+)] (EC 1.1.1.383). Genes: ilvC (CGZ75_11685, A0A229P5Q1)
  (2R)-2,3-dihydroxy-3-methylbutanoate + NADP(+) = (2S)-2-acetolactate + NADPH + H(+) [RHEA:22068]
  (2R,3R)-2,3-dihydroxy-3-methylpentanoate + NADP(+) = (S)-2-ethyl-2-hydroxy-3-oxobutanoate + NADPH + H(+) [RHEA:13493]
Step 3 of 4: dihydroxy-acid dehydratase (EC 4.2.1.9). Genes: ilvD (CGZ75_01435, A0A229NZS7)
  (2R,3R)-2,3-dihydroxy-3-methylpentanoate = (S)-3-methyl-2-oxopentanoate + H2O [RHEA:27694]
  (2R)-2,3-dihydroxy-3-methylbutanoate = 3-methyl-2-oxobutanoate + H2O [RHEA:24809]
Step 4 of 4: branched-chain-amino-acid transaminase (EC 2.6.1.42). Genes: CGZ75_18470 (A0A229NY77)
  L-isoleucine + 2-oxoglutarate = (S)-3-methyl-2-oxopentanoate + L-glutamate [RHEA:24801]
  L-leucine + 2-oxoglutarate = 4-methyl-2-oxopentanoate + L-glutamate [RHEA:18321]
  L-valine + 2-oxoglutarate = 3-methyl-2-oxobutanoate + L-glutamate [RHEA:24813]
